RNA processing > pre-mRNA splicing > U12-type-intron-specific minor spliceosome
Schrenkiella parvula, MapMan bin assignment (PLAZA 5.0)

Identifier: 16.2.4
Parent bin: RNA processing > pre-mRNA splicing
Child terms with annotated genes: RNA processing > pre-mRNA splicing > U12-type-intron-specific minor spliceosome > U11 small nuclear ribonucleoprotein particle (snRNP) (3); RNA processing > pre-mRNA splicing > U12-type-intron-specific minor spliceosome > U11/U12 small nuclear ribonucleoprotein particle (snRNP) (4); RNA processing > pre-mRNA splicing > U12-type-intron-specific minor spliceosome > splicing factor (RBM48) (1)

RNA processing > pre-mRNA splicing > U12-type-intron-specific minor spliceosome > U11 small nuclear ribonucleoprotein particle (snRNP) (3):
- Sp4g25470
- Sp3g03130
- Sp5g32810

RNA processing > pre-mRNA splicing > U12-type-intron-specific minor spliceosome > U11/U12 small nuclear ribonucleoprotein particle (snRNP) (4):
- Sp1g07840
- Sp2g21240
- Sp3g06780
- Sp3g08670

RNA processing > pre-mRNA splicing > U12-type-intron-specific minor spliceosome > splicing factor (RBM48) (1):
Sp4g10620
